UDP-N-acetyl-alpha-D-glucosamine biosynthesis in Affinirhizobium straminoryzae

Class: Nucleotide-sugar biosynthesis. Proteins placed by automatic annotation (unreviewed entries).

Sub-pathway: UDP-N-acetyl-alpha-D-glucosamine from N-acetyl-alpha-D-glucosamine 1-phosphate
Step 1 of 1: UDP-N-acetylglucosamine diphosphorylase (EC 2.7.7.23); glucosamine-1-phosphate N-acetyltransferase (EC 2.3.1.157). Genes: glmU (FNA46_03050, A0A549TGJ6)
  N-acetyl-alpha-D-glucosamine 1-phosphate + UTP + H(+) = UDP-N-acetyl-alpha-D-glucosamine + diphosphate [RHEA:13509]
  alpha-D-glucosamine 1-phosphate + acetyl-CoA = N-acetyl-alpha-D-glucosamine 1-phosphate + CoA + H(+) [RHEA:13725]
